Heparan sulfate biosynthesis in Austrofundulus limnaeus

Class: Glycan metabolism. Proteins placed by automatic annotation (unreviewed entries).

Member: [heparan sulfate]-glucosamine N-sulfotransferase (EC 2.8.2.8). Genes: ndst1a (A0A2I4B7J5)
  alpha-D-glucosaminyl-[heparan sulfate](n) + 3'-phosphoadenylyl sulfate = N-sulfo-alpha-D-glucosaminyl-[heparan sulfate](n) + adenosine 3',5'-bisphosphate + 2 H(+) [RHEA:21980]
Member: protein xylosyltransferase (EC 2.4.2.26). Genes: LOC106511814 (A0A2I4AKI8), xylt2 (A0A2I4B3K6), xylt1 (A0A2I4BD70), LOC106535436 (A0A2I4D6N6)
  L-seryl-[protein] + UDP-alpha-D-xylose = 3-O-(beta-D-xylosyl)-L-seryl-[protein] + UDP + H(+) [RHEA:50192]
Other members. Genes: ndst3 (A0A2I4B6E7), LOC106537134 (A0A2I4DCJ0)
